MapMan bin: Protein biosynthesis > organelle machinery > plastidial ribosome > large ribosomal subunit proteome > component psRPL23
Species: Cardamine hirsuta
Database: MapMan bin assignment (PLAZA 5.0)
Identifier: 17.7.2.1.21
Parent bin: Protein biosynthesis > organelle machinery > plastidial ribosome > large ribosomal subunit proteome

Genes assigned to this bin (2):
- CARHR282300
- CARHR282570
